Organism: Acidaminobacter hydrogenoformans DSM 2784. Proteins placed by automatic annotation (unreviewed entries).

Sub-pathway: S-adenosyl-L-methionine from L-methionine
Step 1 of 1: methionine adenosyltransferase (EC 2.5.1.6). Genes: metK (SAMN03080599_02333, A0A1G5S2E1)
  L-methionine + ATP + H2O = S-adenosyl-L-methionine + phosphate + diphosphate [RHEA:21080]

Pathway: S-adenosyl-L-methionine biosynthesis (amino-acid biosynthesis) in Acidaminobacter hydrogenoformans DSM 2784.
